A KEGG organism pathway
Organism: Oryza sativa japonica (Japanese rice) (Eukaryotes > Plants > Monocots > Grass family)
Projected from a reference pathway through KEGG orthologs, so not all of it need apply to this organism.

[Reactions]
- Crotonoyl-CoA => (S)-3-Hydroxybutanoyl-CoA. (S)-3-Hydroxybutanoyl-CoA <=> Crotonoyl-CoA + H2O (R03026, EC 4.2.1.17). Catalysed by enoyl-CoA hydratase: 4332628.
- Acetoacetyl-CoA => Acetyl-CoA. 2 Acetyl-CoA <=> CoA + Acetoacetyl-CoA (R00238, EC 2.3.1.9). Catalysed by acetyl-CoA C-acetyltransferase: 4326136, 4346520.
- Delta1-Piperideine-2-carboxylate => L-Pipecolate. L-Pipecolate + NADP+ <=> Delta1-Piperideine-2-carboxylate + NADPH + H+ (R02203, EC 1.5.1.1). Catalysed by 1-piperideine-2-carboxylate/1-pyrroline-2-carboxylate reductase [NAD(P)H]: 4349222.
- 2-Oxoadipate => (R)-2-Hydroxyglutarate. 2-Oxoadipate + Oxygen <=> (R)-2-Hydroxyglutarate + CO2 (R13011, EC 1.13.11.93). Catalysed by 2-oxoadipate dioxygenase/decarboxylase: 4348829.
- L-Lysine => N6-(L-1,3-Dicarboxypropyl)-L-lysine. N6-(L-1,3-Dicarboxypropyl)-L-lysine + NADP+ + H2O <=> L-Lysine + 2-Oxoglutarate + NADPH + H+ (R00716, EC 1.5.1.8). Catalysed by alpha-aminoadipic semialdehyde synthase: 4330940.
- N6-(L-1,3-Dicarboxypropyl)-L-lysine <=> L-2-Aminoadipate 6-semialdehyde. N6-(L-1,3-Dicarboxypropyl)-L-lysine + NAD+ + H2O <=> L-Glutamate + L-2-Aminoadipate 6-semialdehyde + NADH + H+ (R02313, EC 1.5.1.9). Catalysed by alpha-aminoadipic semialdehyde synthase: 4330940.
- L-2-Aminoadipate 6-semialdehyde => L-2-Aminoadipate. L-2-Aminoadipate 6-semialdehyde + NAD+ + H2O <=> L-2-Aminoadipate + NADH + H+ (R03102, EC 1.2.1.31). Catalysed by aldehyde dehydrogenase family 7 member A1: 4347172.
- L-2-Aminoadipate 6-semialdehyde => L-2-Aminoadipate. L-2-Aminoadipate 6-semialdehyde + NADP+ + H2O <=> L-2-Aminoadipate + NADPH + H+ (R03103, EC 1.2.1.31). Catalysed by aldehyde dehydrogenase family 7 member A1: 4347172.
- [Dihydrolipoyllysine-residue succinyltransferase] S-glutaryldihydrolipoyllysine => Glutaryl-CoA. Glutaryl-CoA + Enzyme N6-(dihydrolipoyl)lysine <=> CoA + [Dihydrolipoyllysine-residue succinyltransferase] S-glutaryldihydrolipoyllysine (R02571, EC 2.3.1.61). Catalysed by 2-oxoglutarate dehydrogenase E2 component (dihydrolipoamide succinyltransferase): 4335689, 9266803.
- Enzyme N6-(dihydrolipoyl)lysine => Enzyme N6-(lipoyl)lysine. Enzyme N6-(dihydrolipoyl)lysine + NAD+ <=> Enzyme N6-(lipoyl)lysine + NADH + H+ (R07618, EC 1.8.1.4). Catalysed by dihydrolipoyl dehydrogenase: 4326849, 4326980, 4337862, 4337881.
- Delta1-Piperideine-2-carboxylate => L-Pipecolate. L-Pipecolate + NAD+ <=> Delta1-Piperideine-2-carboxylate + NADH + H+ (R02201, EC 1.5.1.1). Catalysed by 1-piperideine-2-carboxylate/1-pyrroline-2-carboxylate reductase [NAD(P)H]: 4349222.
- L-Pipecolate => (S)-2,3,4,5-Tetrahydropyridine-2-carboxylate. L-Pipecolate + Oxygen <=> (S)-2,3,4,5-Tetrahydropyridine-2-carboxylate + Hydrogen peroxide (R02204, EC 1.5.3.7). Catalysed by sarcosine oxidase / L-pipecolate oxidase: 107276062, 4327296, 4352447.
- Protein lysine => Protein N6-methyl-L-lysine. Protein lysine + S-Adenosyl-L-methionine <=> Protein N6-methyl-L-lysine + S-Adenosyl-L-homocysteine (R03875, EC 2.1.1.354, 2.1.1.355, 2.1.1.356, 2.1.1.357, 2.1.1.368, 2.1.1.369, 2.1.1.60). Catalysed by [histone H3]-lysine9 N-trimethyltransferase EHMT: 4326952, 4343074, 4346352, 4346857; [histone H3]-lysine4/36 N-trimethyltransferase SMYD: 9266585; [histone H3]-lysine27 N-trimethyltransferase EZH2: EZ1 (4332612), 4340748; calmodulin-lysine N-methyltransferase: 4332225; [histone H3]-lysine4 N-trimethyltransferase ATXR3: 4344819; [histone H3]-lysine9 N-dimethyltransferase: 4327359, 4339168, 4350865; [histone H3]-lysine27 N-methyltransferase: 107276232, 4324466.
- Protein N6-methyl-L-lysine => Protein N6,N6-dimethyl-L-lysine. S-Adenosyl-L-methionine + Protein N6-methyl-L-lysine <=> S-Adenosyl-L-homocysteine + Protein N6,N6-dimethyl-L-lysine (R04866, EC 2.1.1.354, 2.1.1.355, 2.1.1.356, 2.1.1.357, 2.1.1.368, 2.1.1.60). Catalysed by [histone H3]-lysine9 N-trimethyltransferase EHMT: 4326952, 4343074, 4346352, 4346857; [histone H3]-lysine4/36 N-trimethyltransferase SMYD: 9266585; [histone H3]-lysine27 N-trimethyltransferase EZH2: EZ1, 4340748; calmodulin-lysine N-methyltransferase: 4332225; [histone H3]-lysine4 N-trimethyltransferase ATXR3: 4344819; [histone H3]-lysine9 N-dimethyltransferase: 4327359, 4339168, 4350865.
- Protein N6,N6-dimethyl-L-lysine => Protein N6,N6,N6-trimethyl-L-lysine. S-Adenosyl-L-methionine + Protein N6,N6-dimethyl-L-lysine <=> S-Adenosyl-L-homocysteine + Protein N6,N6,N6-trimethyl-L-lysine (R04867, EC 2.1.1.354, 2.1.1.355, 2.1.1.356, 2.1.1.60). Catalysed by [histone H3]-lysine9 N-trimethyltransferase EHMT: 4326952, 4343074, 4346352, 4346857; [histone H3]-lysine4/36 N-trimethyltransferase SMYD: 9266585; [histone H3]-lysine27 N-trimethyltransferase EZH2: EZ1, 4340748; calmodulin-lysine N-methyltransferase: 4332225; [histone H3]-lysine4 N-trimethyltransferase ATXR3: 4344819.
- 4-Trimethylammoniobutanal => 4-Trimethylammoniobutanoate. 4-Trimethylammoniobutanal + NAD+ + H2O <=> 4-Trimethylammoniobutanoate + NADH + H+ (R03283, EC 1.2.1.3). Catalysed by aldehyde dehydrogenase (NAD+): 4330146, 4330149, 4330612, 4336538, 4340725, 4344358, 4349966, 9271186; aldehyde dehydrogenase family 7 member A1: 4347172.

[Compounds on the reference map, across all species]
Acetyl-CoA; 2-Oxoglutarate; Glycine; Succinate; L-Lysine; Thiamin diphosphate; Butanoyl-CoA; Acetoacetate; 2-Oxoadipate; Acetoacetyl-CoA; L-Pipecolate; 5-Aminopentanoate; N6-(L-1,3-Dicarboxypropyl)-L-lysine; (S)-2,3,4,5-Tetrahydropyridine-2-carboxylate; Carnitine; Glutarate; Glutaryl-CoA; D-Lysine; Crotonoyl-CoA; L-2-Aminoadipate; 5-Aminopentanamide; (R)-2-Hydroxyglutarate; (3S)-3,6-Diaminohexanoate; (S)-3-Hydroxybutanoyl-CoA; 4-Trimethylammoniobutanal; 4-Trimethylammoniobutanoate; (3S,5S)-3,5-Diaminohexanoate; Procollagen 5-hydroxy-L-lysine; (3S)-3-Hydroxy-N6,N6,N6-trimethyl-L-lysine; Cadaverine; Protein lysine; N6-Acetyl-L-lysine; 5-Acetamidopentanoate; (S)-2-Hydroxyglutarate; 6-Amino-2-oxohexanoate; 5-Oxopentanoate; 5-Phosphooxy-L-lysine; (S)-5-Amino-3-oxohexanoic acid; N6,N6,N6-Trimethyl-L-lysine; D-Lysopine; L-2-Aminoadipate 6-semialdehyde; Delta1-Piperideine-2-carboxylate; 5-(D-Galactosyloxy)-L-lysine-procollagen; (2R,5S)-2,5-Diaminohexanoate; L-3-Aminobutyryl-CoA; Protein N6-methyl-L-lysine; Protein N6,N6-dimethyl-L-lysine; Protein N6,N6,N6-trimethyl-L-lysine; 6-Acetamido-2-oxohexanoate; 2-Amino-5-oxohexanoate; [Dihydrolipoyllysine-residue succinyltransferase] S-glutaryldihydrolipoyllysine; 5-Aminopentanal; Enzyme N6-(lipoyl)lysine; Enzyme N6-(dihydrolipoyl)lysine; L-Hydroxylysine; 4-Carboxy-1-hydroxybutyryl-ThPP

The pathway described above: Lysine degradation - Oryza sativa japonica (Japanese rice)
KEGG pathway osa00310
Class: Metabolism > Amino acid metabolism

[Related pathways]
- Citrate cycle (TCA cycle); Lysine biosynthesis; Biotin metabolism

[References]
- Vaz FM and Wanders RJ. Carnitine biosynthesis in mammals. Biochem J 361:417-29 (2002) doi:10.1042/bj3610417
- Large PJ and Robertson A. The route of lysine breakdown in Candida tropicalis. FEMS Microbiol Lett 66:209-13 (1991) PMID:1682209
